Exopolysaccharide biosynthesis - Achromobacter pestifer
KEGG pathway apes00543
Organism: Achromobacter pestifer (Prokaryotes > Bacteria > Betaproteobacteria > Achromobacter)
Genes are placed on KEGG's reference pathway by orthology. The organism may not use every step.
Class: Metabolism > Glycan biosynthesis and metabolism

[Genes]
  FOC84_23405: glycosyltransferase WbuB [K03208]
  wcaF (FOC84_23410): colanic acid biosynthesis acetyltransferase WcaF [K03818; EC 2.3.1.-]
  pgaC (FOC84_01235): poly-beta-1,6 N-acetyl-D-glucosamine synthase [K11936; EC 2.4.1.-]
  pgaD (FOC84_01240): poly-beta-1,6-N-acetyl-D-glucosamine biosynthesis protein PgaD [K11937]
  FOC84_23495: serine acetyltransferase [K00640; EC 2.3.1.30]
